Riboflavin biosynthesis in Sebaldella termitidis ATCC 33386

Class: Cofactor biosynthesis. Proteins placed by automatic annotation (unreviewed entries).

Sub-pathway: 2-hydroxy-3-oxobutyl phosphate from D-ribulose 5-phosphate
Step 1 of 1: 3,4-dihydroxy-2-butanone-4-phosphate synthase (EC 4.1.99.12); GTP cyclohydrolase II (EC 3.5.4.25). Genes: ribBA (Sterm_2778, D1AMP9)
  D-ribulose 5-phosphate = (2S)-2-hydroxy-3-oxobutyl phosphate + formate + H(+) [RHEA:18457]
  GTP + 4 H2O = 2,5-diamino-6-hydroxy-4-(5-phosphoribosylamino)-pyrimidine + formate + 2 phosphate + 3 H(+) [RHEA:23704]

Sub-pathway: 5-amino-6-(D-ribitylamino)uracil from GTP
Step 2 of 4: diaminohydroxyphosphoribosylaminopyrimidine deaminase (EC 3.5.4.26); 5-amino-6-(5-phosphoribosylamino)uracil reductase (EC 1.1.1.193). Genes: Sterm_2780 (D1AMQ1)
  2,5-diamino-6-hydroxy-4-(5-phosphoribosylamino)-pyrimidine + H2O + H(+) = 5-amino-6-(5-phospho-D-ribosylamino)uracil + NH4(+) [RHEA:21868]
  5-amino-6-(5-phospho-D-ribitylamino)uracil + NADP(+) = 5-amino-6-(5-phospho-D-ribosylamino)uracil + NADPH + H(+) [RHEA:17845]

Sub-pathway: riboflavin from 2-hydroxy-3-oxobutyl phosphate and 5-amino-6-(D-ribitylamino)uracil
Step 1 of 2: 6,7-dimethyl-8-ribityllumazine synthase (EC 2.5.1.78). Genes: ribH (Sterm_2781, D1AMQ2)
  (2S)-2-hydroxy-3-oxobutyl phosphate + 5-amino-6-(D-ribitylamino)uracil = 6,7-dimethyl-8-(1-D-ribityl)lumazine + phosphate + 2 H2O + H(+) [RHEA:26152]
